EMBL GEMs Streptobacillus notomytis KWG2: Galactose metabolism
Organism: Streptobacillus notomytis KWG2
3 reactions and 2 genes.
The model file names no subsystems; reactions are grouped by the subsystem or pathway that their identifiers have in BiGG, VMH, KEGG or MetaCyc, so a group may be only a fragment of its pathway.

- H2O + Lactose-6-phosphate -> D-Glucose + D-Galactose 6-phosphate in the cytosol. 6-phospho-beta-galactosidase, encoded by WP_073507909.1.
- D-Galactose 6-phosphate <-> D-Tagatose 6-phosphate in the cytosol. Galactose-6-phosphate isomerase, no gene assigned.
- Alpha-D-Galactose 1-phosphate + H+ + UTP <-> Diphosphate + UDPgalactose in the cytosol. Galactose 1 phosphate uridylyltransferase (EC 2.7.7.64), encoded by WP_073507924.1.

Genes: WP_073507909.1, WP_073507924.1